Lipid A biosynthesis in Leminorella richardii NCTC12151

Genome GCF_900478135.1 (Gammaproteobacteria); 9 of 9 orthologous groups present.

- LpxA, Acyl-[acyl carrier protein]--UDP-N-acetylglucosamine O-acyltransferase (COG1043; EC 2.3.1.129): DQM29_RS03510 (WP_111739332.1, 262 aa)
- LpxC, UDP-3-O-acyl-N-acetylglucosamine deacetylase (COG0774; EC 3.5.1.108): DQM29_RS12665 (WP_170126585.1, 305 aa)
- LpxD, UDP-3-O-[3-hydroxymyristoyl] glucosamine N-acyltransferase (COG1044; EC 2.3.1.191): DQM29_RS03500 (WP_111741974.1, 341 aa)
- LpxB, Lipid A disaccharide synthetase (COG0763; EC 2.4.1.182): DQM29_RS03515 (WP_111739333.1, 389 aa)
- LpxK, Tetraacyldisaccharide-1-P 4'-kinase (Lipid A 4'-kinase) (COG1663; EC 2.7.1.130): DQM29_RS06925 (WP_111740006.1, 326 aa)
- KdsA, 3-deoxy-D-manno-octulosonic acid (KDO) 8-phosphate synthase (COG2877; EC 2.5.1.55): DQM29_RS09895 (WP_111740541.1, 284 aa)
- KdsB, CMP-2-keto-3-deoxyoctulosonic acid synthetase (COG1212; EC 2.7.7.38): DQM29_RS06935 (WP_111740008.1, 251 aa)
- KdtA, 3-deoxy-D-manno-octulosonic-acid transferase (COG1519; EC 2.4.99.12;EC 2.4.99.13): DQM29_RS00695 (WP_111738848.1, 425 aa)
- LpxP, Palmitoleoyl-ACP: Kdo2-lipid-IV acyltransferase (COG1560; EC 2.3.1.242): DQM29_RS09180 (WP_269472298.1, 305 aa), DQM29_RS09645 (WP_111740494.1, 327 aa), DQM29_RS13450 (WP_111741162.1, 312 aa)
